Non-homologous end-joining - Cellulomonas dongxiuzhuiae
KEGG pathway cdon03450
Organism: Cellulomonas dongxiuzhuiae (Prokaryotes > Bacteria > Actinomycetota > Cellulomonas)
The steps and any description are KEGG's general ones. This genome's genes are matched to them by orthology.
Only part of this genome's gene assignments is listed here.
Class: Genetic Information Processing > Replication and repair

Nonhomologous end joining (NHEJ) eliminates DNA double-strand breaks (DSBs) by direct ligation. NHEJ involves binding of the KU heterodimer to double-stranded DNA ends, recruitment of DNA-PKcs (MRX complex in yeast), processing of ends, and recruitment of the DNA ligase IV (LIG4)-XRCC4 complex, which brings about ligation. A recent study shows that bacteria accomplish NHEJ using just two proteins (Ku and DNA ligase), whereas eukaryotes require many factors. NHEJ repairs DSBs at all stages of the cell cycle, bringing about the ligation of two DNA DSBs without the need for sequence homology, and so is error-prone.

## Genes
KKR89_04085: ATP-dependent DNA ligase [K01971; EC 6.5.1.1]
ligD (KKR89_09410): non-homologous end-joining DNA ligase [K01971; EC 6.5.1.1]
ligD (KKR89_09415): non-homologous end-joining DNA ligase [K01971; EC 6.5.1.1]
KKR89_09405: Ku protein [K10979]
